Carnitine metabolism in Paracoccus liaowanqingii

Class: Amine and polyamine metabolism. Proteins placed by automatic annotation (unreviewed entries).

Member: carnitine 3-dehydrogenase (EC 1.1.1.108). Genes: E4L95_08820 (A0A4Z1CHU4)
  carnitine + NAD(+) = 3-dehydrocarnitine + NADH + H(+) [RHEA:19265]
